Lysine metabolism in Microvirga vignae BR3299
Subsystem of EMBL GEMs Microvirga vignae BR3299, a genome-scale metabolic model of Microvirga vignae BR3299. It holds 17 reactions and 13 genes.
The model file names no subsystems; reactions are grouped by the subsystem or pathway that their identifiers have in BiGG, VMH, KEGG or MetaCyc, so a group may be only a fragment of its pathway.

1. Lysine oxygenase (LYSMO), EC 1.13.12.2
   L-Lysine + O2 -> CO2 + H+ + H2O + 5-Aminopentanamide  (cytosol)

2. APENTAMAH, EC 3.5.1.30
   H2O + 5-Aminopentanamide -> 5-Aminopentanoate + Ammonia  (cytosol)

3. 5-aminopentanoate:2-oxoglutarate aminotransferase (APTNAT), EC 2.6.1.48
   2-Oxoglutarate + 5-Aminopentanoate <-> L-Glutamate + 5-Oxopentanoate  (cytosol)

4. 2 aminoadipate transaminase (AATA), EC 2.6.1.39
   L-Glutamate + 2 Oxoadipate <-> 2-Oxoglutarate + L 2 Aminoadipate  (cytosol)

5. D Lysine2 oxoglutarate aminotransferase (DLYSOXGAT)
   2-Oxoglutarate + D-Lysine <-> D-Glutamate + 6-Amino-2-oxohexanoate  (cytosol)
   Genes: WP_047191937.1

6. PPD2CSPp spontaneous cyclization reaction (AOXHEXCYCL)
   6-Amino-2-oxohexanoate <-> H2O + Delta1-Piperideine-2-carboxylate  (cytosol)

7. L PipecolateNADP 2 oxidoreductase (1PPDCRc), EC 1.5.1.21
   H+ + NADPH + Delta1-Piperideine-2-carboxylate -> NADP+ + L-Pipecolate  (cytosol)
   Genes: WP_047192638.1

8. L Pipecolateoxygen 1 6 oxidoreductase (LPCOXc), EC 1.5.3.7
   O2 + L-Pipecolate -> H+ + Hydrogen peroxide + 2,3,4,5-Tetrahydropyridine-2-carboxylate  (cytosol)

9. AAPSAS (AADSACYCL), EC 1.2.1.31, 1.4.1.18
   H+ + H2O + 2,3,4,5-Tetrahydropyridine-2-carboxylate <-> L 2 Aminoadipate 6 semialdehyde  (cytosol)

10. L-aminoadipate-semialdehyde dehydrogenase (NADH) (AASAD3), EC 1.2.1.31
   H2O + NAD+ + L 2 Aminoadipate 6 semialdehyde -> 2 H+ + NADH + L 2 Aminoadipate  (cytosol)
   Genes: WP_047187039.1

11. D Lysinepyruvate aminotransferase (DLYSPYRAT)
   Pyruvate + D-Lysine <-> D-Alanine + 6-Amino-2-oxohexanoate  (cytosol)
   Genes: WP_047191937.1

12. Glutarate-semialdehyde:NAD+ oxidoreductase (OXPTNDH), EC 1.2.1.20
   H2O + NAD+ + 5-Oxopentanoate -> 2 H+ + NADH + Glutarate  (cytosol)
   Genes: WP_047187988.1 or WP_047188811.1 or WP_047190592.1 or WP_047190901.1 or WP_047191443.1 or WP_047192413.1

13. Glutaryl-CoA synthetase (GLCOAS), EC 6.2.1.6
   ATP + CoA + Glutarate -> ADP + Phosphate + Glutaryl-CoA  (cytosol)
   Genes: WP_047190109.1

14. Glutaryl-CoA dehydrogenase (citosol) (GLUTCOADHc), EC 1.3.99.7
   FAD + H+ + Glutaryl-CoA -> Crotonoyl-CoA + CO2 + FADH2  (cytosol)
   Genes: WP_047187010.1

15. Lysine racemase (LYSRC), EC 5.1.1.9
   L-Lysine <-> D-Lysine  (cytosol)

16. 2 Oxoadipatelipoamde 2 oxidoreductase decarboxylating and acceptor succinylating (OXOADLR), EC 1.2.4.2
   H+ + 2 Oxoadipate + Lipoamide -> CO2 + S-Glutaryldihydrolipoamide  (cytosol)
   Genes: WP_047190107.1

17. Glutaryl CoAdihydrolipoamide S succinyltransferase (GLCOASYNT), EC 2.3.1.61
   CoA + S-Glutaryldihydrolipoamide -> Dihydrolipoamide + Glutaryl-CoA  (cytosol)
   Genes: WP_047190108.1

Genes: WP_047192638.1, WP_047187039.1, WP_047191937.1, WP_047190109.1, WP_047190108.1, WP_047187010.1, WP_047190107.1, WP_047187988.1, WP_047188811.1, WP_047190592.1, WP_047190901.1, WP_047191443.1, WP_047192413.1